Organism: Zea mays CML52
Source: MaizeGDB_E2P2_CML52 E2P2 pathway table (computationally predicted pathway/genome database)

Reactions in order:
1. a CDP-diacylglycerol + myo-inositol => a 1-phosphatidyl-1D-myo-inositol + CMP + H+ (EC 2.7.8.11)
   enzyme: CDP-diacylglycerol--inositol 3-phosphatidyltransferase, encoded by Zm00019ab263820, Zm00019ab376500
2. a 1-phosphatidyl-1D-myo-inositol + ATP => a 1-phosphatidyl-1D-myo-inositol 4-phosphate + ADP + H+ (EC 2.7.1.67)
   enzyme: 1-phosphatidylinositol 4-kinase, encoded by Zm00019ab027060, Zm00019ab028700, Zm00019ab096150, Zm00019ab096170, Zm00019ab098430, Zm00019ab121100, Zm00019ab121120, Zm00019ab124130, Zm00019ab159130, Zm00019ab206510, Zm00019ab250840, Zm00019ab250850, Zm00019ab267310, Zm00019ab269940, Zm00019ab282560, Zm00019ab282570, Zm00019ab284080, Zm00019ab284090, Zm00019ab304130, Zm00019ab320830, Zm00019ab322130, Zm00019ab322140, Zm00019ab332460, Zm00019ab350320, Zm00019ab368000, Zm00019ab369770, Zm00019ab371180, Zm00019ab377060, Zm00019ab391910, Zm00019ab392800, Zm00019ab419420, Zm00019ab429330
3. a 1-phosphatidyl-1D-myo-inositol 4-phosphate + ATP => a 1-phosphatidyl-1D-myo-inositol 4,5-bisphosphate + ADP + H+ (EC 2.7.1.68)
   enzyme: 1-phosphatidylinositol-4-phosphate 5-kinase, encoded by Zm00019ab011950, Zm00019ab017390, Zm00019ab017400, Zm00019ab023620, Zm00019ab037120, Zm00019ab043550, Zm00019ab052870, Zm00019ab053080, Zm00019ab090230, Zm00019ab097510, Zm00019ab107450, Zm00019ab166430, Zm00019ab206800, Zm00019ab210810, Zm00019ab218880, Zm00019ab303060, Zm00019ab308760, Zm00019ab317520, Zm00019ab375900, Zm00019ab377380, Zm00019ab380680, Zm00019ab380910, Zm00019ab429090, Zm00019ab429100, Zm00019ab430350, Zm00019ab430360, Zm00019ab437010
4. a 1-phosphatidyl-1D-myo-inositol 5-phosphate + ATP => a 1-phosphatidyl-1D-myo-inositol 4,5-bisphosphate + ADP + H+ (EC 2.7.1.149)
   no enzyme is linked to this step in the database
5. a 1-phosphatidyl-1D-myo-inositol 4,5-bisphosphate + H2O => a 1,2-diacyl-sn-glycerol + D-myo-inositol (1,4,5)-trisphosphate + H+ (EC 3.1.4.11)
   enzyme: phosphoinositide phospholipase C, encoded by Zm00019ab013770, Zm00019ab108600, Zm00019ab218830, Zm00019ab218840, Zm00019ab380810
   follows step 3

Genes (66): Zm00019ab263820, Zm00019ab376500, Zm00019ab027060, Zm00019ab028700, Zm00019ab096150, Zm00019ab096170, Zm00019ab098430, Zm00019ab121100, Zm00019ab121120, Zm00019ab124130, Zm00019ab159130, Zm00019ab206510, Zm00019ab250840, Zm00019ab250850, Zm00019ab267310, Zm00019ab269940, Zm00019ab282560, Zm00019ab282570, Zm00019ab284080, Zm00019ab284090, Zm00019ab304130, Zm00019ab320830, Zm00019ab322130, Zm00019ab322140, Zm00019ab332460, Zm00019ab350320, Zm00019ab368000, Zm00019ab369770, Zm00019ab371180, Zm00019ab377060, Zm00019ab391910, Zm00019ab392800, Zm00019ab419420, Zm00019ab429330, Zm00019ab011950, Zm00019ab017390, Zm00019ab017400, Zm00019ab023620, Zm00019ab037120, Zm00019ab043550, Zm00019ab052870, Zm00019ab053080, Zm00019ab090230, Zm00019ab097510, Zm00019ab107450, Zm00019ab166430, Zm00019ab206800, Zm00019ab210810, Zm00019ab218880, Zm00019ab303060, Zm00019ab308760, Zm00019ab317520, Zm00019ab375900, Zm00019ab377380, Zm00019ab380680, Zm00019ab380910, Zm00019ab429090, Zm00019ab429100, Zm00019ab430350, Zm00019ab430360, Zm00019ab437010, Zm00019ab013770, Zm00019ab108600, Zm00019ab218830, Zm00019ab218840, Zm00019ab380810

Pathway name: D-myo-inositol (1,4,5)-trisphosphate biosynthesis

Identifier: PWY-6351
Synonyms: IP3 biosynthesis
Pathway class: Cyclitol Biosynthesis
Linked pathways: D-myo-inositol (1,4,5)-trisphosphate -> D-myo-inositol (1,3,4)-trisphosphate biosynthesis; myo-inositol -> myo-inositol biosynthesis
Evidence in the reference record: computational

Summary (from the reference record of this pathway):
General Background myo-Inositol-containing phospholipids play an important role in the control of cellular functions within eukaryotic cells, being part of the intracellular signal transductions pathways from various regulators, including hormones, neurotransmitters, growth factors, and serum [PMID 164246]. When these regulators interact with their receptors in cell membranes, they induce the hydrolysis of certain phosphoinositides to produce second messenger molecules. A particularly important reaction is the cleavage of 1-phosphatidyl-1D-myo-inositol 4,5-bisphosphate, which produces two important secondary messaengers. One of the cleavage products, D-myo-inositol (1,4,5)-trisphosphate, mobilizes Ca2+ ions from intracellular vesicular stores [PMID 6605482, 6146314] while the other product, 1,2-diacyl-sn-glycerol, activates protein kinase C [PMID 438153, 6232463], resulting in a variety of biochemical and pharmacological responses. The second messengers derived from inositol phospholipids are crucial for initiation of cellular activation, proliferation, differentiation and apoptosis. Variability in the sensitivity of individual receptors to D-myo-inositol (1,4,5)-trisphosphate is a key factor that determines whether transient fluxes of Ca2+ release are destined to remain a localized phenomenon, or instead are recruited to produce calcium waves that sweep across the cell. About This Pathway Phosphatidylinositol is synthesized from CDP-diacylglycerol and myo-inositol by phosphatidylinositol synthase. This compound can be phosphorylated by several kinases. In this pathway, it is converted by phosphatidylinositol 4-kinase enzymes to phosphatidylinositol 4-phosphate, which is phosphorylated again by phosphatidylinositol-4-phosphate 5-kinases to form phosphatidylinositol 4,5-bisphosphate. Even though it has been shown that phosphatidylinositol 4,5-bisphosphate is also synthesized from phosphatidylinositol 5-phosphate [PMID 9367159], it is generally accepted that the majority of the phosphatidylinositol 4,5-bisphosphate in mammalian cells comes from phosphatidylinositol 4-phosphate phosphorylation [PMID 12897244]. The last step in this pathway, which is the most important, is catalyzed by phospholipase C enzymes. These enzymes, acting in response to receptor activation, cleave phosphatidylinositol-4,5-bisphosphate to 1,2-diacylglycerol (DAG) and D-myo-inositol (1,4,5)-trisphosphate (IP3). This signal transduction pathway is common to all eukaryotes, and these enzymes are found from yeast to mammals [PMID 4301226]. However, while yeast only have one or two isoform for each enzyme, mammals have very many isoforms (not all of which are presented here) that are expressed in different tissues and under different circumstances. The presence of so many isoforms enables the transducton of multiple signals without interference in complex networks of signaling cascades that are not yet well understood [PMID 18341203]. For example, humans have at least four isoforms of phosphatidylinositol 4-kinase, four isoforms of phosphatidylinositol-4-phosphate 5-kinase, and eleven isoforms of phospholipase C enzymes that belong to at least six distinct classes [PMID 11395409, 12117804, 17895620].
